NAD(+) biosynthesis in Knoellia subterranea KCTC 19937

Class: Cofactor biosynthesis. Proteins placed by automatic annotation (unreviewed entries).

Sub-pathway: iminoaspartate from L-aspartate (oxidase route)
Step 1 of 1: L-aspartate oxidase (EC 1.4.3.16). Genes: N803_10370 (A0A0A0JN24)
  L-aspartate + O2 = iminosuccinate + H2O2 [RHEA:25876]

Sub-pathway: nicotinate D-ribonucleotide from nicotinate
Step 1 of 1: nicotinate phosphoribosyltransferase (EC 6.3.4.21). Genes: N803_01630 (A0A0A0JPY1)
  5-phospho-alpha-D-ribose 1-diphosphate + nicotinate + ATP + H2O = nicotinate beta-D-ribonucleotide + ADP + phosphate + diphosphate [RHEA:36163]

Sub-pathway: quinolinate from L-kynurenine
Step 2 of 3: kynureninase (EC 3.7.1.3). Genes: N803_07655 (A0A0A0JRD8)
  L-kynurenine + H2O = anthranilate + L-alanine + H(+) [RHEA:16813]
  3-hydroxy-L-kynurenine + H2O = 3-hydroxyanthranilate + L-alanine + H(+) [RHEA:25143]

Sub-pathway: quinolinate from iminoaspartate
Step 1 of 1: quinolinate synthase (EC 2.5.1.72). Genes: nadA (N803_06835, A0A0A0JQZ1)
  iminosuccinate + dihydroxyacetone phosphate = quinolinate + phosphate + 2 H2O + H(+) [RHEA:25888]

Sub-pathway: nicotinate D-ribonucleotide from quinolinate
Step 1 of 1: nicotinate-nucleotide diphosphorylase (carboxylating) (EC 2.4.2.19). Genes: N803_10375 (A0A0A0JL54)
  nicotinate beta-D-ribonucleotide + CO2 + diphosphate = quinolinate + 5-phospho-alpha-D-ribose 1-diphosphate + 2 H(+) [RHEA:12733]

Sub-pathway: deamido-NAD(+) from nicotinate D-ribonucleotide
Step 1 of 1: nicotinate-nucleotide adenylyltransferase (EC 2.7.7.18). Genes: nadD (N803_06075, A0A0A0JJB5)
  nicotinate beta-D-ribonucleotide + ATP + H(+) = deamido-NAD(+) + diphosphate [RHEA:22860]

Sub-pathway: NAD(+) from deamido-NAD(+) (L-Gln route)
Step 1 of 1: NAD(+) synthase (glutamine-hydrolyzing) (EC 6.3.5.1). Genes: nadE (N803_12325, A0A0A0JM58)
  deamido-NAD(+) + L-glutamine + ATP + H2O = L-glutamate + AMP + diphosphate + NAD(+) + H(+) [RHEA:24384]
